L-threonine biosynthesis in Ruminococcus callidus ATCC 27760

Class: Amino-acid biosynthesis. Proteins placed by automatic annotation (unreviewed entries).

Sub-pathway: L-threonine from L-aspartate
Step 1 of 5: aspartate kinase (EC 2.7.2.4). Genes: RUMCAL_02668 (U2JY00)
  L-aspartate + ATP = 4-phospho-L-aspartate + ADP [RHEA:23776]
Step 3 of 5: homoserine dehydrogenase (EC 1.1.1.3). Genes: RUMCAL_03108 (U2LNG2)
  L-homoserine + NADP(+) = L-aspartate 4-semialdehyde + NADPH + H(+) [RHEA:15761]
